Organism: Leptospira ellinghausenii. Proteins placed by automatic annotation (unreviewed entries).

Other members. Genes: mdoD (LPTSP2_07900, A0A2P2DA55)

Pathway: osmoregulated periplasmic glucan (OPG) biosynthesis (glycan metabolism) in Leptospira ellinghausenii.
